Organism: Lotus japonicus
Source: MapMan bin assignment (PLAZA 5.0)

Genes assigned to this bin (2):
- Lj4g0022097
- Lj2g0000431

MapMan bin: Coenzyme metabolism > iron-sulfur cluster assembly machinery > cytosolic CIA system > transfer phase > assembly factor (NAR1)
Identifier: 7.11.3.2.4
Parent bin: Coenzyme metabolism > iron-sulfur cluster assembly machinery > cytosolic CIA system > transfer phase
